Bacterial chemotaxis - Nostocoides sp. HKS02
KEGG pathway teh02030
Organism: Nostocoides sp. HKS02 (Prokaryotes > Bacteria > Actinomycetota > Nostocoides)
Genes are placed on KEGG's reference pathway by orthology. The organism may not use every step.
Class: Cellular Processes > Cell motility

Interactions and regulation (reference wiring, genes placed by orthology):
* The complex of fliN + GKE56_09080 [fliM] + fliG acts indirectly on the complex of GKE56_09095 [motA] + GKE56_09090 [motB].
* D-Ribose activates GKE56_05710 [rbsB]/GKE56_14115 [rbsB]/GKE56_14365 [rbsB].

Genes:
* GKE56_05710: substrate-binding domain-containing protein [K10439]
* GKE56_14115: substrate-binding domain-containing protein [K10439]
* GKE56_14365: substrate-binding domain-containing protein [K10439]
* fliG (GKE56_09135): flagellar motor switch protein FliG [K02410]
* GKE56_09080: flagellar motor switch protein FliM [K02416]
* fliN (GKE56_09075): flagellar motor switch protein FliN [K02417]
* GKE56_09095: motility protein A [K02556]
* GKE56_09090: OmpA family protein [K02557]
